Organism: Oryza barthii. Proteins placed by automatic annotation (unreviewed entries).

Other members. Genes: OBART02G31710 (A0A0D3FA76)

Pathway: beta-alanine biosynthesis (amino-acid biosynthesis) in Oryza barthii.
